Organism: Zea mays ver5

Inferred computationally, by protein orthology, from the curated rice pathway; names of forms and residue numbers follow that pathway's proteins.

Steps in order:

1. L-Glu converts to NAcGlu
Inputs: L-Glu + Ac-CoA
Outputs: NAcGlu + CoA-SH
Takes place in: plastid stroma
Catalyst: Zm00001eb404710, L-glutamate N-acetyltransferase activity, acting on acetyl-CoA as donor (EC 2.3.1.1)
Where:
  L-Glu = L-glutamate(1-)
  Ac-CoA = acetyl-CoA(4-)
  NAcGlu = N-acetyl-L-glutamic acid
  CoA-SH = coenzyme A(4-)
Next: step 2

2. Conversion of NAcGlu to N-acetylglutamyl phosphate
Inputs: NAcGlu + ATP
Outputs: N-acetylglutamyl-phosphate + ADP
Takes place in: plastid stroma
Catalyst: Acetylglutamate kinase, acetylglutamate kinase activity (EC 2.7.2.8)
Where:
  N-acetylglutamyl-phosphate = N-acetyl-L-gamma-glutamyl phosphate
  Acetylglutamate kinase = any of Zm00001eb186530, Zm00001eb074610
Next: step 3

3. Conversion of N-acetylglutamyl phosphate to N-acetyl-L-glutamate-5-semialdehyde
Inputs: N-acetylglutamyl-phosphate + NADPH
Outputs: N-acetyl-L-glutamate 5-semialdehyde + NADP+ + Pi
Takes place in: plastid stroma
Catalyst: Zm00001eb051410, N-acetyl-gamma-glutamyl-phosphate reductase (NADP+) activity (EC 1.2.1.38)
Where:
  N-acetyl-L-glutamate 5-semialdehyde = 2-acetamido-5-oxopentanoic acid
Next: step 4

4. Conversion of L-Glu to N-acetyl-L-ornithine
Inputs: L-Glu + N-acetyl-L-glutamate 5-semialdehyde
Outputs: N-acetyl-L-ornithine + 2OG
Takes place in: plastid stroma
Catalyst: Zm00001eb264960, aspartate-semialdehyde dehydrogenase (NADP+) activity (EC 1.2.1.11)
Where:
  N-acetyl-L-ornithine = N(2)-acetyl-L-ornithine
  2OG = 2-oxoglutarate(2-)
Next: step 5, step 6

5. Synthesis of L-Ornithine catalyzed by acetyltransferase
Inputs: N-acetyl-L-ornithine + L-Glu
Outputs: L-Orn + NAcGlu
Takes place in: plastid stroma
Catalyst: Zm00001eb012670, L-glutamate N-acetyltransferase activity, acting on acetyl-L-ornithine as donor (EC 2.3.1.35)
Where:
  L-Orn = L-ornithinium(1+)
Next: step 7
Leads on, in another pathway, to: ornithine carbamoyltransferase; Ornithine carbamoyltransferase; ornithine carbamoyltransferase (L-ornithine to L-citrulline)

6. Synthesis of L-Ornithine catalyzed by deacetylase
Inputs: N-acetyl-L-ornithine + H2O
Outputs: L-Orn + CH3COO-
Takes place in: plastid stroma
Catalyst: Zm00001eb251190, acetylornithine deacetylase activity (EC 3.5.1.16)
Where:
  CH3COO- = acetic acid
Next: step 7
Leads on, in another pathway, to: ornithine carbamoyltransferase; ornithine carbamoyltransferase (L-ornithine to L-citrulline)

7. Conversion of L-Ornithine to L-citrulline
Inputs: L-Orn + CAP
Outputs: L-Cit + Pi
Takes place in: plastid stroma
Catalyst: Homologues of ornithine carbamoyltransferase, ornithine carbamoyltransferase activity (EC 2.1.3.3)
Where:
  CAP = carbamoyl phosphate
  L-Cit = L-citrulline zwitterion
  Homologues of ornithine carbamoyltransferase = any of Zm00001eb403320, Zm00001eb252020, Zm00001eb188330, Zm00001eb126200
Follows, from another pathway: arginase
Next: step 8

8. Conversion of L-citrulline to L-argininosuccinate
Inputs: L-Asp + L-Cit + ATP
Outputs: N-(L-Arginino)succinate + PPi + adenosine 5'-monophosphate
Takes place in: plastid stroma
Catalyst: Zm00001eb411740, argininosuccinate synthase activity (EC 6.3.4.5)
Where:
  L-Asp = L-aspartate(1-)
  N-(L-Arginino)succinate = (N(omega)-L-arginino)succinate(1-)

Members (12): Zm00001eb012670, Zm00001eb051410, Zm00001eb074610, Zm00001eb126200, Zm00001eb186530, Zm00001eb188330, Zm00001eb251190, Zm00001eb252020, Zm00001eb264960, Zm00001eb403320, Zm00001eb404710, Zm00001eb411740

Pathway: Arginine biosynthesis
Plant Reactome R-ZMY-1119263; GO: obsolete L-arginine biosynthetic process via ornithine (GO:0042450)

Part of: Amino acid biosynthesis